PKA activation

Organism: Saccharomyces cerevisiae
Source: Reactome R-SCE-163615; GO: activation of protein kinase A activity (GO:0034199)

Inferred computationally, by protein orthology, from the curated human pathway; names of forms and residue numbers follow that pathway's proteins.

PMID: 2165385

Part of: PKA-mediated phosphorylation of CREB

Steps in order:

Reaction 1: cAMP binds PKA tetramer
Equation: PKA tetramer + 4 cAMP => PKA tetramer:4xcAMP
Compartment: cytosol
Where:
  PKA tetramer = complex of 2 PKA regulatory subunit, 2 PRKACA,PRKACB,PRKACG
  PKA regulatory subunit = any of PRKAR2A (BCY1), PRKAR2B (BCY1)
  PRKACA,PRKACB,PRKACG = any of PRKACA (TPK2), Homologues of PRKACB
  Homologues of PRKACB = any of PRKACB (TPK3), PRKACB (TPK1), PRKACA (TPK2)
  cAMP = 3',5'-cyclic AMP(1-)
  PKA tetramer:4xcAMP = complex of PKA tetramer, 4 cAMP
PMID: 16407073
Leads to: step 2

Reaction 2: cAMP induces dissociation of inactive PKA tetramers
Equation: PKA tetramer:4xcAMP => 2 PRKACA,PRKACB,PRKACG + cAMP:PKA regulatory subunit
Compartment: cytosol
Catalysed by: PKA tetramer:4xcAMP, cAMP binding (active unit: PKA regulatory subunit)
Where:
  cAMP:PKA regulatory subunit = complex of 2 PKA regulatory subunit, 4 cAMP
PMID: 16407073
Leads on, in another pathway, to: PKA phosphorylates NOS3 (eNOS) on serine-633 (in High laminar flow shear stress activates signaling by PIEZO1 and PECAM1:CDH5:KDR in endothelial cells)

Members (4): BCY1, TPK1, TPK2, TPK3